DUMP biosynthesis in Paeniglutamicibacter gangotriensis Lz1y

Class: Pyrimidine metabolism. Proteins placed by automatic annotation (unreviewed entries).

Sub-pathway: dUMP from dCTP
Step 1 of 1: dCTP deaminase (dUMP-forming) (EC 3.5.4.30). Genes: dcd (ADIAG_01571, M7NJW6)
  dCTP + 2 H2O = dUMP + NH4(+) + diphosphate [RHEA:19205]

Sub-pathway: dUMP from dCTP (dUTP route)
Step 2 of 2: dUTP diphosphatase (EC 3.6.1.23). Genes: dut (ADIAG_02519, M7N895)
  dUTP + H2O = dUMP + diphosphate + H(+) [RHEA:10248]
